Ergothioneine biosynthesis in Mycobacterium shinjukuense

Class: Amino-acid biosynthesis. Proteins placed by automatic annotation (unreviewed entries).

Member: glutamate--cysteine ligase (EC 6.3.2.2). Genes: gshA (MSHI_37060, A0A7I7MV87)
  L-cysteine + L-glutamate + ATP = gamma-L-glutamyl-L-cysteine + ADP + phosphate + H(+) [RHEA:13285]
Member: L-histidine N(alpha)-methyltransferase (EC 2.1.1.44). Genes: egtD (MSHI_37090, A0A7I7MWD0)
  L-histidine + 3 S-adenosyl-L-methionine = hercynine + 3 S-adenosyl-L-homocysteine + 3 H(+) [RHEA:38471]
Member: gamma-glutamyl hercynylcysteine S-oxide synthase (EC 1.14.99.50). Genes: egtB (MSHI_37070, A0A7I7MUD7)
  gamma-L-glutamyl-L-cysteine + hercynine + O2 = gamma-L-glutamyl-hercynylcysteine S-oxide + H2O [RHEA:42672]
Member: gamma-glutamyl hercynylcysteine S-oxide hydrolase (EC 3.5.1.118). Genes: egtC (MSHI_37080, A0A7I7MVB0)
  gamma-L-glutamyl-hercynylcysteine S-oxide + H2O = S-(hercyn-2-yl)-L-cysteine S-oxide + L-glutamate [RHEA:42684]
Member: hercynylcysteine S-oxide lyase (EC 4.4.1.36). Genes: egtE (MSHI_37100, A0A7I7MU46)
  S-(hercyn-2-yl)-L-cysteine S-oxide + AH2 + H(+) = ergothioneine + pyruvate + A + NH4(+) [RHEA:42688]
